Organism: Methylobacterium gossipiicola. Proteins placed by automatic annotation (unreviewed entries).

Member: L-erythrulose-1-phosphate isomerase (EC 5.3.1.33). Genes: tpiA (SAMN05192565_10167, A0A1I2QEE6)
  L-erythrulose 1-phosphate = D-erythrulose 4-phosphate [RHEA:49588]

Pathway: erythritol degradation (carbohydrate metabolism) in Methylobacterium gossipiicola.
